Organism: Oryza longistaminata

Inferred computationally, by protein orthology, from the curated rice pathway; names of forms and residue numbers follow that pathway's proteins.

Steps:

Step 1: 2'-hydroxygenistein+dimethylallyl-PP->2,3-dehydrokievitone+diphosphate
Equation: 2'-hydroxygenistein + DMAPP => 2,3-dehydrokievitone + PPi
Compartment: cytosol
Enzyme or catalyst: KN538697.1_FG017 [plastid stroma], dimethylallyltranstransferase activity (EC 2.5.1.1)
Where:
  DMAPP = prenyl diphosphate

Participating genes (1): KN538697.1_FG017

These steps make up the pathway: Kievitone biosynthesis
Plant Reactome R-OLO-1119569

Part of: Secondary metabolism